Thiamine diphosphate biosynthesis in Elizabethkingia bruuniana

Class: Cofactor biosynthesis. Proteins placed by automatic annotation (unreviewed entries).

Sub-pathway: 4-methyl-5-(2-phosphoethyl)-thiazole from 5-(2-hydroxyethyl)-4-methylthiazole
Step 1 of 1: hydroxyethylthiazole kinase (EC 2.7.1.50). Genes: thiM (I6H88_17005, A0A7T7UXN1), thiM (I6H88_01610, A0A7T7ZYE0)
  5-(2-hydroxyethyl)-4-methylthiazole + ATP = 4-methyl-5-(2-phosphooxyethyl)-thiazole + ADP + H(+) [RHEA:24212]

Sub-pathway: thiamine phosphate from 4-amino-2-methyl-5-diphosphomethylpyrimidine and 4-methyl-5-(2-phosphoethyl)-thiazole
Step 1 of 1: thiamine phosphate synthase (EC 2.5.1.3). Genes: thiE (I6H88_14225, A0A7T7ZWU3), thiE (I6H88_01615, A0A7T7ZYD1)
  2-[(2R,5Z)-2-carboxy-4-methylthiazol-5(2H)-ylidene]ethyl phosphate + 4-amino-2-methyl-5-(diphosphooxymethyl)pyrimidine + 2 H(+) = thiamine phosphate + CO2 + diphosphate [RHEA:47844]
  4-methyl-5-(2-phosphooxyethyl)-thiazole + 4-amino-2-methyl-5-(diphosphooxymethyl)pyrimidine + H(+) = thiamine phosphate + diphosphate [RHEA:22328]
  2-(2-carboxy-4-methylthiazol-5-yl)ethyl phosphate + 4-amino-2-methyl-5-(diphosphooxymethyl)pyrimidine + 2 H(+) = thiamine phosphate + CO2 + diphosphate [RHEA:47848]
Step 1 of 1: thiamine phosphate synthase (EC 2.5.1.3). Genes: thiE (I6H88_17010, A0A7T7UXN3)
  2-(2-carboxy-4-methylthiazol-5-yl)ethyl phosphate + 4-amino-2-methyl-5-(diphosphooxymethyl)pyrimidine + 2 H(+) = thiamine phosphate + CO2 + diphosphate [RHEA:47848]
  4-methyl-5-(2-phosphooxyethyl)-thiazole + 4-amino-2-methyl-5-(diphosphooxymethyl)pyrimidine + H(+) = thiamine phosphate + diphosphate [RHEA:22328]
  2-[(2R,5Z)-2-carboxy-4-methylthiazol-5(2H)-ylidene]ethyl phosphate + 4-amino-2-methyl-5-(diphosphooxymethyl)pyrimidine + 2 H(+) = thiamine phosphate + CO2 + diphosphate [RHEA:47844]

Sub-pathway: thiamine diphosphate from thiamine phosphate
Step 1 of 1: thiamine-phosphate kinase (EC 2.7.4.16). Genes: thiL (I6H88_04475, A0A7T7ZYV5)
  thiamine phosphate + ATP = thiamine diphosphate + ADP [RHEA:15913]

Not placed at a step:
Member: phosphomethylpyrimidine synthase (EC 4.1.99.17). Genes: thiC (I6H88_14215, A0A7T7ZXI0)
  5-amino-1-(5-phospho-beta-D-ribosyl)imidazole + S-adenosyl-L-methionine = 4-amino-2-methyl-5-(phosphooxymethyl)pyrimidine + CO + 5'-deoxyadenosine + formate + L-methionine + 3 H(+) [RHEA:24840]
Member: thiazole synthase (EC 2.8.1.10). Genes: thiG (I6H88_14230, A0A7T7ZWQ4)
  [ThiS sulfur-carrier protein]-C-terminal-Gly-aminoethanethioate + 2-iminoacetate + 1-deoxy-D-xylulose 5-phosphate = [ThiS sulfur-carrier protein]-C-terminal Gly-Gly + 2-[(2R,5Z)-2-carboxy-4-methylthiazol-5(2H)-ylidene]ethyl phosphate + 2 H2O + H(+) [RHEA:26297]
Member: aminopyrimidine aminohydrolase (EC 3.5.99.2). Genes: tenA (I6H88_17020, A0A7T7UXP4), tenA (I6H88_01625, A0A7T7UZY9)
  4-amino-5-aminomethyl-2-methylpyrimidine + H2O = 4-amino-5-hydroxymethyl-2-methylpyrimidine + NH4(+) [RHEA:31799]
  thiamine + H2O = 5-(2-hydroxyethyl)-4-methylthiazole + 4-amino-5-hydroxymethyl-2-methylpyrimidine + H(+) [RHEA:17509]
